Organism: Meleagris gallopavo. Proteins placed by automatic annotation (unreviewed entries).

Sub-pathway: lanosterol from farnesyl diphosphate
Step 1 of 3: squalene synthase (EC 2.5.1.21). Genes: FDFT1 (G1NN33)
  2 (2E,6E)-farnesyl diphosphate + NADH + H(+) = squalene + 2 diphosphate + NAD(+) [RHEA:32299]
  2 (2E,6E)-farnesyl diphosphate + NADPH + H(+) = squalene + 2 diphosphate + NADP(+) [RHEA:32295]
  presqualene diphosphate + NADH + H(+) = squalene + diphosphate + NAD(+) [RHEA:22228]
  2 (2E,6E)-farnesyl diphosphate = presqualene diphosphate + diphosphate [RHEA:22672]
  presqualene diphosphate + NADPH + H(+) = squalene + diphosphate + NADP(+) [RHEA:22232]
Step 2 of 3: squalene monooxygenase (EC 1.14.14.17). Genes: SQLE (G1NJ84)
  squalene + reduced [NADPH--hemoprotein reductase] + O2 = (S)-2,3-epoxysqualene + oxidized [NADPH--hemoprotein reductase] + H2O + H(+) [RHEA:25282]

Pathway: lanosterol biosynthesis (terpene metabolism) in Meleagris gallopavo.
